L-phenylalanine degradation in Nocardioides luteus

Class: Amino-acid degradation. Proteins placed by automatic annotation (unreviewed entries).

Other members. Genes: UG56_006020 (A0A1J4N7T7), UG56_005980 (A0A1J4N8P9)
